Gluconeogenesis in Bradyrhizobium forestalis

Class: Carbohydrate biosynthesis. Proteins placed by automatic annotation (unreviewed entries).

Member: fructose-bisphosphatase (EC 3.1.3.11); fructose-bisphosphate aldolase (EC 4.1.2.13). Genes: fbp (CVM73_23975, A0A2M8R4E1)
  beta-D-fructose 1,6-bisphosphate + H2O = beta-D-fructose 6-phosphate + phosphate [RHEA:11064]
  beta-D-fructose 1,6-bisphosphate = D-glyceraldehyde 3-phosphate + dihydroxyacetone phosphate [RHEA:14729]
Member: pyruvate, water dikinase (EC 2.7.9.2). Genes: CVM73_31940 (A0A2M8R090)
  pyruvate + ATP + H2O = phosphoenolpyruvate + AMP + phosphate + 2 H(+) [RHEA:11364]
Member: triose-phosphate isomerase (EC 5.3.1.1). Genes: tpiA (CVM73_04250, A0A2M8RG09)
  D-glyceraldehyde 3-phosphate = dihydroxyacetone phosphate [RHEA:18585]
Member: phosphoenolpyruvate carboxykinase (ATP) (EC 4.1.1.49). Genes: pckA (CVM73_32200, A0A2M8R020)
  oxaloacetate + ATP = phosphoenolpyruvate + ADP + CO2 [RHEA:18617]
